MapMan bin: Solute transport > channels > magnesium cation transporter (MMgT)
Species: Physcomitrium patens
Database: MapMan bin assignment (MapMan store resource 542)
Identifier: 24.3.13
Parent bin: Solute transport > channels

Genes assigned to this bin (2):
- pp3c5_16080v3.1
- pp3c6_8930v3.1
